Organism: Baryphthengus martii. Proteins placed by automatic annotation (unreviewed entries).

Member: galactosylceramidase (EC 3.2.1.46); glucosylceramidase (EC 3.2.1.45). Genes: Gba_0 (BARMAR_R13054, A0A7K9DZN8)
  cholesteryl 3-beta-D-glucoside + H2O = cholesterol + D-glucose [RHEA:11956]
  a beta-D-galactosyl-(1<->1')-N-acylsphing-4-enine + H2O = D-galactose + an N-acylsphing-4-enine [RHEA:14297]
  a beta-D-galactosyl-(1<->1')-N-acylsphing-4-enine + cholesterol = cholesteryl 3-beta-D-galactoside + an N-acylsphing-4-enine [RHEA:70235]
  1-(beta-D-galactosyl)-N-dodecanoylsphing-4-enine + cholesterol = cholesteryl 3-beta-D-galactoside + N-dodecanoylsphing-4-enine [RHEA:70255]
  a beta-D-glucosyl-(1<->1')-N-acylsphing-4-enine + cholesterol = cholesteryl 3-beta-D-glucoside + an N-acylsphing-4-enine [RHEA:58264]
  a beta-D-glucosyl-(1<->1')-N-acylsphing-4-enine + H2O = an N-acylsphing-4-enine + D-glucose [RHEA:13269]
  beta-D-glucosyl-N-(9Z-octadecenoyl)-sphing-4E-enine + cholesterol = N-(9Z-octadecenoyl)-sphing-4-enine + cholesteryl 3-beta-D-glucoside [RHEA:58324]
  a beta-D-xylosyl-(1<->1')-N-acylsphing-4-enine + cholesterol = cholesteryl 3-beta-D-xyloside + an N-acylsphing-4-enine [RHEA:70239]
  beta-D-glucosyl-N-octanoylsphing-4E-enine + cholesterol = N-octanoylsphing-4-enine + cholesteryl 3-beta-D-glucoside [RHEA:70303]
  beta-D-glucosyl-(1<->1')-N-(15Z-tetracosenoyl)-sphing-4-enine + cholesterol = N-(15Z-tetracosenoyl)-sphing-4-enine + cholesteryl 3-beta-D-glucoside [RHEA:70315]
  beta-D-glucosyl-(1<->1)-N-octadecanoylsphing-4-enine + cholesterol = cholesteryl 3-beta-D-glucoside + N-octadecanoylsphing-4-enine [RHEA:70311]
  beta-D-glucosyl-N-dodecanoylsphing-4-enine + cholesterol = N-dodecanoylsphing-4-enine + cholesteryl 3-beta-D-glucoside [RHEA:70307]
  beta-D-xylosyl-(1<->1')-N-(9Z-octadecenoyl)-sphing-4-enine + cholesterol = cholesteryl 3-beta-D-xyloside + N-(9Z-octadecenoyl)-sphing-4-enine [RHEA:70251]
Member: galactosylceramidase (EC 3.2.1.46); glucosylceramidase (EC 3.2.1.45). Genes: Gba_1 (BARMAR_R13056, A0A7K9E1Y0)
  a beta-D-galactosyl-(1<->1')-N-acylsphing-4-enine + H2O = D-galactose + an N-acylsphing-4-enine [RHEA:14297]
  cholesteryl 3-beta-D-glucoside + H2O = cholesterol + D-glucose [RHEA:11956]
  a beta-D-glucosyl-(1<->1')-N-acylsphing-4-enine + H2O = an N-acylsphing-4-enine + D-glucose [RHEA:13269]
  a beta-D-galactosyl-(1<->1')-N-acylsphing-4-enine + cholesterol = cholesteryl 3-beta-D-galactoside + an N-acylsphing-4-enine [RHEA:70235]
  1-(beta-D-galactosyl)-N-dodecanoylsphing-4-enine + cholesterol = cholesteryl 3-beta-D-galactoside + N-dodecanoylsphing-4-enine [RHEA:70255]
  a beta-D-glucosyl-(1<->1')-N-acylsphing-4-enine + cholesterol = cholesteryl 3-beta-D-glucoside + an N-acylsphing-4-enine [RHEA:58264]
  beta-D-glucosyl-N-(9Z-octadecenoyl)-sphing-4E-enine + cholesterol = N-(9Z-octadecenoyl)-sphing-4-enine + cholesteryl 3-beta-D-glucoside [RHEA:58324]
  beta-D-glucosyl-(1<->1)-N-octadecanoylsphing-4-enine + cholesterol = cholesteryl 3-beta-D-glucoside + N-octadecanoylsphing-4-enine [RHEA:70311]
  beta-D-glucosyl-N-dodecanoylsphing-4-enine + cholesterol = N-dodecanoylsphing-4-enine + cholesteryl 3-beta-D-glucoside [RHEA:70307]
  a beta-D-xylosyl-(1<->1')-N-acylsphing-4-enine + cholesterol = cholesteryl 3-beta-D-xyloside + an N-acylsphing-4-enine [RHEA:70239]
  beta-D-xylosyl-(1<->1')-N-(9Z-octadecenoyl)-sphing-4-enine + cholesterol = cholesteryl 3-beta-D-xyloside + N-(9Z-octadecenoyl)-sphing-4-enine [RHEA:70251]
  beta-D-glucosyl-N-octanoylsphing-4E-enine + cholesterol = N-octanoylsphing-4-enine + cholesteryl 3-beta-D-glucoside [RHEA:70303]
  beta-D-glucosyl-(1<->1')-N-(15Z-tetracosenoyl)-sphing-4-enine + cholesterol = N-(15Z-tetracosenoyl)-sphing-4-enine + cholesteryl 3-beta-D-glucoside [RHEA:70315]
Member: adrenodoxin-NADP(+) reductase (EC 1.18.1.6). Genes: Fdxr (BARMAR_R12101, A0A7K9ENU5)
  2 reduced [adrenodoxin] + NADP(+) + H(+) = 2 oxidized [adrenodoxin] + NADPH [RHEA:42312]
Member: glucosylceramidase (EC 3.2.1.45); galactosylceramidase (EC 3.2.1.46). Genes: Gba_3 (BARMAR_R13058, A0A7K9DZS8)
  a beta-D-glucosyl-(1<->1')-N-acylsphing-4-enine + cholesterol = cholesteryl 3-beta-D-glucoside + an N-acylsphing-4-enine [RHEA:58264]
  a beta-D-glucosyl-(1<->1')-N-acylsphing-4-enine + H2O = an N-acylsphing-4-enine + D-glucose [RHEA:13269]
  1-(beta-D-galactosyl)-N-dodecanoylsphing-4-enine + cholesterol = cholesteryl 3-beta-D-galactoside + N-dodecanoylsphing-4-enine [RHEA:70255]
  beta-D-glucosyl-N-(9Z-octadecenoyl)-sphing-4E-enine + cholesterol = N-(9Z-octadecenoyl)-sphing-4-enine + cholesteryl 3-beta-D-glucoside [RHEA:58324]
  a beta-D-galactosyl-(1<->1')-N-acylsphing-4-enine + H2O = D-galactose + an N-acylsphing-4-enine [RHEA:14297]
  cholesteryl 3-beta-D-glucoside + H2O = cholesterol + D-glucose [RHEA:11956]
  a beta-D-galactosyl-(1<->1')-N-acylsphing-4-enine + cholesterol = cholesteryl 3-beta-D-galactoside + an N-acylsphing-4-enine [RHEA:70235]
  beta-D-glucosyl-N-octanoylsphing-4E-enine + cholesterol = N-octanoylsphing-4-enine + cholesteryl 3-beta-D-glucoside [RHEA:70303]
  beta-D-glucosyl-(1<->1')-N-(15Z-tetracosenoyl)-sphing-4-enine + cholesterol = N-(15Z-tetracosenoyl)-sphing-4-enine + cholesteryl 3-beta-D-glucoside [RHEA:70315]
  beta-D-glucosyl-N-dodecanoylsphing-4-enine + cholesterol = N-dodecanoylsphing-4-enine + cholesteryl 3-beta-D-glucoside [RHEA:70307]
  a beta-D-xylosyl-(1<->1')-N-acylsphing-4-enine + cholesterol = cholesteryl 3-beta-D-xyloside + an N-acylsphing-4-enine [RHEA:70239]
  beta-D-glucosyl-(1<->1)-N-octadecanoylsphing-4-enine + cholesterol = cholesteryl 3-beta-D-glucoside + N-octadecanoylsphing-4-enine [RHEA:70311]
  beta-D-xylosyl-(1<->1')-N-(9Z-octadecenoyl)-sphing-4-enine + cholesterol = cholesteryl 3-beta-D-xyloside + N-(9Z-octadecenoyl)-sphing-4-enine [RHEA:70251]
Member: galactosylceramidase (EC 3.2.1.46); glucosylceramidase (EC 3.2.1.45). Genes: Gba_2 (BARMAR_R13057, A0A7K9DZI0)
  a beta-D-glucosyl-(1<->1')-N-acylsphing-4-enine + cholesterol = cholesteryl 3-beta-D-glucoside + an N-acylsphing-4-enine [RHEA:58264]
  a beta-D-galactosyl-(1<->1')-N-acylsphing-4-enine + H2O = D-galactose + an N-acylsphing-4-enine [RHEA:14297]
  a beta-D-glucosyl-(1<->1')-N-acylsphing-4-enine + H2O = an N-acylsphing-4-enine + D-glucose [RHEA:13269]
  beta-D-glucosyl-N-(9Z-octadecenoyl)-sphing-4E-enine + cholesterol = N-(9Z-octadecenoyl)-sphing-4-enine + cholesteryl 3-beta-D-glucoside [RHEA:58324]
  cholesteryl 3-beta-D-glucoside + H2O = cholesterol + D-glucose [RHEA:11956]
  a beta-D-galactosyl-(1<->1')-N-acylsphing-4-enine + cholesterol = cholesteryl 3-beta-D-galactoside + an N-acylsphing-4-enine [RHEA:70235]
  1-(beta-D-galactosyl)-N-dodecanoylsphing-4-enine + cholesterol = cholesteryl 3-beta-D-galactoside + N-dodecanoylsphing-4-enine [RHEA:70255]
  beta-D-xylosyl-(1<->1')-N-(9Z-octadecenoyl)-sphing-4-enine + cholesterol = cholesteryl 3-beta-D-xyloside + N-(9Z-octadecenoyl)-sphing-4-enine [RHEA:70251]
  beta-D-glucosyl-N-dodecanoylsphing-4-enine + cholesterol = N-dodecanoylsphing-4-enine + cholesteryl 3-beta-D-glucoside [RHEA:70307]
  beta-D-glucosyl-N-octanoylsphing-4E-enine + cholesterol = N-octanoylsphing-4-enine + cholesteryl 3-beta-D-glucoside [RHEA:70303]
  beta-D-glucosyl-(1<->1')-N-(15Z-tetracosenoyl)-sphing-4-enine + cholesterol = N-(15Z-tetracosenoyl)-sphing-4-enine + cholesteryl 3-beta-D-glucoside [RHEA:70315]
  beta-D-glucosyl-(1<->1)-N-octadecanoylsphing-4-enine + cholesterol = cholesteryl 3-beta-D-glucoside + N-octadecanoylsphing-4-enine [RHEA:70311]
  a beta-D-xylosyl-(1<->1')-N-acylsphing-4-enine + cholesterol = cholesteryl 3-beta-D-xyloside + an N-acylsphing-4-enine [RHEA:70239]
Other members. Genes: Star_1 (BARMAR_R00273, A0A7K9EEU6), Star_0 (BARMAR_R07359, A0A7K9EEW1)

Pathway: cholesterol metabolism (steroid metabolism) in Baryphthengus martii.
